Folate biosynthesis in Vibrio sp. EJY3
Subsystem of Path2Models BMID000000140908, a genome-scale metabolic model of Vibrio sp. EJY3. It holds 29 reactions and 34 genes.
The model assigns no subsystems; reactions are grouped by the KEGG pathway of their KEGG reaction, so a group may be only a fragment of its pathway. Arrows are two-way because the pipeline did not curate directions.

1. dihydrofolate:NAD+ oxidoreductase, EC 1.5.1.3
   H(+) + NADH(2-) + folate <-> dihydrofolate(2-) + NAD(+)  (intracellular)
   Genes: VEJY3_01630
   KEGG R02235

2. 5,6,7,8-tetrahydrofolate:NAD+ oxidoreductase, EC 1.5.1.3
   H(+) + NADH(2-) + dihydrofolate(2-) <-> (6S)-5,6,7,8-tetrahydrofolate + NAD(+)  (intracellular)
   Genes: VEJY3_01630
   KEGG R00936

3. 5,6,7,8-tetrahydrofolate:NAD+ oxidoreductase, EC 1.5.1.3
   2 H(+) + 2 NADH(2-) + folate <-> (6S)-5,6,7,8-tetrahydrofolate + 2 NAD(+)  (intracellular)
   Genes: VEJY3_01630
   KEGG R00937

4. 5,6,7,8-tetrahydrofolate:NADP+ oxidoreductase, EC 1.5.1.3
   H(+) + dihydrofolate(2-) + NADPH <-> NADP(+) + (6S)-5,6,7,8-tetrahydrofolate  (intracellular)
   Genes: VEJY3_01630 or MetaCyc_GJV8_486_MONOMER or MetaCyc_GJV8_337_MONOMER
   KEGG R00939

5. dihydrofolate:NADP+ oxidoreductase, EC 1.5.1.3
   H(+) + NADPH + folate <-> dihydrofolate(2-) + NADP(+)  (intracellular)
   Genes: VEJY3_01630
   KEGG R02236

6. 7,8-dihydropteroate:L-glutamate ligase (ADP-forming), EC 6.3.2.12, 6.3.2.17
   H(+) + dihydrofolate(2-) + ADP + phosphate <-> ATP + L-glutamate + 7,8-dihydropteroate  (intracellular)
   Genes: VEJY3_11270 or MetaCyc_GJV8_2294_MONOMER
   KEGG R02237

7. 2-amino-4-hydroxy-6-hydroxymethyl-7,8-dihydropteridine-diphosphate:4-aminobenzoate 2-amino-4-hydroxydihydropteridine-6-methenyltransferase, EC 2.5.1.15
   2-Amino-4-hydroxy-6-hydroxymethyl-7,8-dihydropteridine diphosphate + 4-aminobenzoate <-> diphosphate(3-) + 7,8-dihydropteroate  (intracellular)
   Genes: VEJY3_12720 or MetaCyc_GJV8_2584_MONOMER
   KEGG R03067

8. 2-amino-4-hydroxy-6-hydroxymethyl-7,8-dihydropteridine:4-aminobenzoate 2-amino-4-hydroxydihydropteridine-6-methenyltransferase, EC 2.5.1.15
   H2O + 7,8-dihydropteroate <-> 4-aminobenzoate + 2-amino-6-(hydroxymethyl)-7,8-dihydropteridin-4-ol  (intracellular)
   Genes: VEJY3_12720
   KEGG R03066

9. ATP:2-amino-4-hydroxy-6-hydroxymethyl-7,8-dihydropteridine 6'-pyrophosphotransferase, EC 2.7.6.3
   H(+) + 2-Amino-4-hydroxy-6-hydroxymethyl-7,8-dihydropteridine diphosphate + AMP <-> ATP + 2-amino-6-(hydroxymethyl)-7,8-dihydropteridin-4-ol  (intracellular)
   Genes: VEJY3_01855 or VEJY3_12950 or MetaCyc_GJV8_383_MONOMER or MetaCyc_GJV8_2630_MONOMER
   KEGG R03503

10. 2-amino-4-hydroxy-6-(D-erythro-1,2,3-trihydroxypropyl)-7,8-dihydropteridine glycolaldehyde-lyase, EC 4.1.2.25
   7,8-dihydroneopterin <-> glycolaldehyde + 2-amino-6-(hydroxymethyl)-7,8-dihydropteridin-4-ol  (intracellular)
   Genes: VEJY3_01850 or MetaCyc_GJV8_382_MONOMER
   KEGG R03504

11. 4-amino-4-deoxychorismate pyruvate-lyase, EC 4.1.3.38
   H(+) + pyruvate + 4-aminobenzoate <-> 4-amino-4-deoxychorismate(1-)  (intracellular)
   Genes: VEJY3_10670 or MetaCyc_GJV8_2173_MONOMER
   KEGG R05553

12. chorismate:L-glutamine aminotransferase, EC 2.6.1.85
   chorismate(2-) + L-glutamine zwitterion <-> 4-amino-4-deoxychorismate(1-) + L-glutamate  (intracellular)
   Genes: VEJY3_09970 or MetaCyc_GJV8_3661_MONOMER or MetaCyc_GJV8_4210_MONOMER or MetaCyc_GJV8_928_MONOMER or MetaCyc_GJV8_1701_MONOMER or MetaCyc_GJV8_2029_MONOMER or MetaCyc_GJV8_2931_MONOMER
   KEGG R01716

13. Tetrahydrofolyl-[Glu](n):L-glutamate gamma-ligase (ADP-forming), EC 6.3.2.17
   Tetrahydrofolyl-[Glu](n) + ATP + L-glutamate <-> Tetrahydrofolyl-[Glu](n) + ADP + phosphate  (intracellular)
   Genes: VEJY3_11270
   KEGG R04241

14. Tetrahydrofolate:L-glutamate gamma-ligase (ADP-forming), EC 6.3.2.17
   ATP + (6S)-5,6,7,8-tetrahydrofolate + L-glutamate <-> a tetrahydrofolate-glutamate + ADP + phosphate  (intracellular)
   Genes: VEJY3_11270
   KEGG R00942

15. GTP 8,9-lyase (cyclic pyranopterin monophosphate-forming), EC 4.1.99.18
   H2O + GTP <-> diphosphate(3-) + cyclic pyranopterin monophosphate hydrate  (intracellular)
   Genes: VEJY3_10880 or VEJY3_10890
   KEGG R09394

16. R09395
   cyclic pyranopterin monophosphate hydrate + 2 a sulfur acceptor <-> Molybdopterin  (intracellular)
   Genes: VEJY3_10870 or VEJY3_10875
   KEGG R09395

17. R04638, EC 3.6.1.-, 3.6.1.n4
   H2O + 7,8-dihydroneopterin 3'-triphosphate(4-) <-> H(+) + diphosphate(3-) + 7,8-dihydroneopterin 3'-phosphate(2-)  (intracellular)
   KEGG R04638

18. R04621, EC 3.6.1.-
   phosphate + 7,8-dihydroneopterin <-> 7,8-dihydroneopterin 3'-phosphate(2-) + H2O  (intracellular)
   KEGG R04621

19. 5,6,7,8-tetrahydrofolate:NADP+ oxidoreductase, EC 1.5.1.3
   2 H(+) + 2 NADPH + folate <-> 2 NADP(+) + (6S)-5,6,7,8-tetrahydrofolate  (intracellular)
   Genes: VEJY3_01630
   KEGG R00940

20. 7-aminomethyl-7-carbaguanine:NADP+ oxidoreductase, EC 1.7.1.13
   3 H(+) + 7-cyano-7-deazaguanine + 2 NADPH <-> 7-ammoniomethyl-7-deazaguanine + 2 NADP(+)  (intracellular)
   Genes: VEJY3_03230 or MetaCyc_GJV8_665_MONOMER
   KEGG R07605

21. GTP 8,9-hydrolase, EC 3.5.4.16
   H(+) + H2O + GTP <-> Formamidopyrimidine nucleoside triphosphate  (intracellular)
   Genes: VEJY3_17766
   KEGG R00428

22. formamidopyrimidine nucleoside triphosphate amidohydrolase, EC 3.5.4.16
   H2O + Formamidopyrimidine nucleoside triphosphate <-> 2 H(+) + formate + triaminopyrimidine triphosphate  (intracellular)
   Genes: VEJY3_17766
   KEGG R05046

23. 2,5-Diaminopyrimidine nucleoside triphosphate mutase, EC 3.5.4.16
   H(+) + triaminopyrimidine triphosphate <-> 2,5-Diamino-6-(5'-triphosphoryl-3',4'-trihydroxy-2'-oxopentyl)- amino-4-oxopyrimidine  (intracellular)
   Genes: VEJY3_17766
   KEGG R05048

24. 2-Amino-4-hydroxy-6-(erythro-1,2,3-trihydroxypropyl) dihydropteridine triphosphate hydrolase, EC 3.5.4.16
   H(+) + H2O + 7,8-dihydroneopterin 3'-triphosphate(4-) <-> 2,5-Diamino-6-(5'-triphosphoryl-3',4'-trihydroxy-2'-oxopentyl)- amino-4-oxopyrimidine  (intracellular)
   Genes: VEJY3_17766
   KEGG R04639

25. 7-carboxy-7-carbaguanine:ammonia ligase (ADP-forming), EC 6.3.4.20
   H(+) + H2O + 7-cyano-7-deazaguanine + ADP + phosphate <-> NH4(+) + ATP + 7-carboxy-7-deazaguanine  (intracellular)
   Genes: VEJY3_07765
   KEGG R09978

26. 6-carboxy-5,6,7,8-tetrahydropterin ammonia-lyase, EC 4.3.99.3
   H(+) + 6-carboxy-5,6,7,8-tetrahydropterin <-> NH4(+) + 7-carboxy-7-deazaguanine  (intracellular)
   Genes: VEJY3_07770
   KEGG R10002

27. 2-Amino-4-hydroxy-6-(erythro-1,2,3-trihydroxypropyl) dihydropteridine triphosphate phosphohydrolase (alkaline optimum), EC 3.1.3.1
   3 H2O + 7,8-dihydroneopterin 3'-triphosphate(4-) <-> 2 H(+) + 3 phosphate + 7,8-dihydroneopterin  (intracellular)
   Genes: VEJY3_06085 or VEJY3_11180
   KEGG R04620

28. 2-amino-4-hydroxy-6-(erythro-1,2,3-trihydroxypropyl) dihydropteridine triphosphate lyase, EC 4.2.3.12
   H(+) + triphosphate(4-) + 6-pyruvoyl-5,6,7,8-tetrahydropterin <-> H(+) + 7,8-dihydroneopterin 3'-triphosphate(4-)  (intracellular)
   Genes: VEJY3_09990
   KEGG R04286

29. 7,8-dihydroneopterin 3'-triphosphate acetaldehyde-lyase (6-carboxy-5,6,7,8-tetrahydropterin and triphosphate-forming), EC 4.1.2.50
   H(+) + H2O + 7,8-dihydroneopterin 3'-triphosphate(4-) <-> 2 H(+) + 6-carboxy-5,6,7,8-tetrahydropterin + triphosphate(4-) + acetaldehyde  (intracellular)
   Genes: VEJY3_09990
   KEGG R09959